# mRNA surveillance pathway - Lepisosteus oculatus (spotted gar)
KEGG pathway loc03015
Organism: Lepisosteus oculatus (spotted gar) (Eukaryotes > Animals > Fishes > other Actinopterygii)
Derived from the reference map by orthology, which does not show that the pathway is active here.
Class: Genetic Information Processing > Translation

The mRNA surveillance pathway is a quality control mechanism that detects and degrades abnormal mRNAs. These pathways include nonsense-mediated mRNA decay (NMD), nonstop mRNA decay (NSD), and no-go decay (NGD). NMD is a mechanism that eliminates mRNAs containing premature translation-termination codons (PTCs). In vertebrates, PTCs trigger efficient NMD when located upstream of an exon junction complex (EJC). Upf3, together with Upf1 and Upf2, may signal the presence of the PTC to the 5'end of the transcript, resulting in decapping and rapid exonucleolytic digestion of the mRNA. In the NSD pathway, which targets mRNAs lacking termination codons, the ribosome is believed to translate through the 3' untranslated region and stall at the end of the poly(A) tail. NSD involves an eRF3-like protein, Ski7p, which is hypothesized to bind the empty A site of the ribosome and recruit the exosome to degrade the mRNA from the 3' end. NGD targets mRNAs with stalls in translation elongation for endonucleolytic cleavage in a process involving the Dom34 and Hbs1 proteins.

Interactions and regulation (reference wiring, genes placed by orthology):
ncbp1 binds ncbp2 and upf1.
nudt21 binds cpsf6.
clp1 binds pcf11.
The complex of fip1l1a/102684266 [FIP1L1] + cpsf3 + cpsf2 + cpsf1 + cpsf4 binds the complex of wdr33 + wdr82 + ppp1cb/ppp1cc/102696354 [PPP1C] + ssu72.
nxf1 binds nxt2.
msi2b/dazap1 binds pabpc1b/pabpc1l/pabpc4.
etf1 binds the complex of upf1 + upf2 + upf3b/upf3a.
The complex of upf1 + upf2 + upf3b/upf3a binds gspt1.
gspt1 binds pabpc1b/pabpc1l/pabpc4.
smg1 binds ppp2cb group (ppp2cb, ppp2cab, ppp2r1ba, ppp2r2b, ppp2r2d, ppp2r2c, ppp2r3b, ppp2r3a, ppp2r3c, ppp2r5d, ppp2r5eb, ppp2r5a, ppp2r5ca, 102689847 [PPP2R2]) and smg7.
smg1 activates upf1 by phosphorylation and binding.
smg7 binds smg5 and upf1.
smg5 binds upf1.
ppp2cb group binds smg5 and smg6.
smg6 binds upf1.

Genes:
rnmt (102693035): mRNA cap guanine-N7 methyltransferase [K00565; EC 2.1.1.56]
etf1 (102693294): peptide chain release factor subunit 1 [K03265]
gspt1 (102690694): peptide chain release factor subunit 3 [K03267]
ppp2r1ba (102698381): serine/threonine-protein phosphatase 2A 65 kDa regulatory subunit A beta isoform [K03456]
102689847: serine/threonine-protein phosphatase 2A 55 kDa regulatory subunit B alpha isoform isoform X1 [K04354]
ppp2r2b (102690068): serine/threonine-protein phosphatase 2A 55 kDa regulatory subunit B beta isoform isoform X2 [K04354]
ppp2r2d (102692479): serine/threonine-protein phosphatase 2A 55 kDa regulatory subunit B delta isoform isoform X2 [K04354]
ppp2r2c (102696634): protein phosphatase 2, regulatory subunit B, gamma isoform X2 [K04354]
ppp2cb (102682624): serine/threonine-protein phosphatase 2A catalytic subunit beta isoform [K04382; EC 3.1.3.16]
ppp2cab (102693815): serine/threonine-protein phosphatase 2A catalytic subunit alpha isoform [K04382; EC 3.1.3.16]
ppp1cb (102683699): serine/threonine-protein phosphatase PP1-beta catalytic subunit [K06269; EC 3.1.3.16]
102696354: serine/threonine-protein phosphatase PP1(5.9)-like [K06269; EC 3.1.3.16]
ppp1cc (102699172): serine/threonine-protein phosphatase PP1-gamma catalytic subunit [K06269; EC 3.1.3.16]
smg1 (102682392): serine/threonine-protein kinase SMG1 [K08873; EC 2.7.11.1]
smg6 (102694323): protein SMG6 [K11124; EC 3.1.-.-]
smg5 (102690973): protein SMG5 [K11125]
ppp2r3b (102694569): serine/threonine-protein phosphatase 2A regulatory subunit B'' subunit beta isoform X1 [K11583]
ppp2r3a (102695608): serine/threonine-protein phosphatase 2A regulatory subunit B'' subunit alpha isoform X1 [K11583]
ppp2r3c (102697037): serine/threonine-protein phosphatase 2A regulatory subunit B'' subunit gamma [K11583]
ppp2r5d (102684560): serine/threonine-protein phosphatase 2A 56 kDa regulatory subunit delta isoform [K11584]
ppp2r5eb (102688912): serine/threonine-protein phosphatase 2A 56 kDa regulatory subunit epsilon isoform [K11584]
ppp2r5a (102695709): serine/threonine-protein phosphatase 2A 56 kDa regulatory subunit alpha isoform [K11584]
ppp2r5ca (102698549): serine/threonine-protein phosphatase 2A 56 kDa regulatory subunit gamma isoform isoform X1 [K11584]
rbm8a (102682675): RNA-binding protein 8A [K12876]
magoh (102694622): protein mago nashi [K12877]
alyref (102691824): THO complex subunit 4 [K12881]
ncbp1 (102691732): nuclear cap-binding protein subunit 1 [K12882]
ncbp2 (102697833): nuclear cap-binding protein subunit 2 [K12883]
eif4a3 (102695881): eukaryotic initiation factor 4A-III [K13025; EC 5.6.2.7]
fus (102696885): RNA-binding protein FUS [K13098]
pnn (102697812): pinin [K13114]
pabpc1b (102686630): polyadenylate-binding protein [K13126]
pabpc1l (102696874): polyadenylate-binding protein [K13126]
pabpc4 (102697221): polyadenylate-binding protein [K13126]
srrm1 (102691543): serine/arginine repetitive matrix protein 1 [K13171]
rngtt (102693195): mRNA-capping enzyme [K13917; EC 2.7.7.50, 3.6.1.74]
nxf1 (102683418): nuclear RNA export factor [K14284]
nxt2 (102683732): NTF2-related export protein 1/2 [K14285]
pym1 (102689171): partner of Y14 and mago [K14294]
casc3 (102692843): protein CASC3 [K14323]
sap18 (102690558): histone deacetylase complex subunit SAP18 [K14324]
rnps1 (102690346): RNA-binding protein with serine-rich domain 1 [K14325]
upf1 (102690031): regulator of nonsense transcripts 1 isoform X2 [K14326; EC 5.6.2.5, 5.6.2.3]
upf2 (102682515): regulator of nonsense transcripts 2 [K14327]
upf3b (102685249): regulator of nonsense transcripts 3 [K14328]
upf3a (102687991): regulator of nonsense transcripts 3 [K14328]
papola (102685392): poly(A) polymerase alpha [K14376; EC 2.7.7.19]
papolg (102689630): poly(A) polymerase gamma isoform X1 [K14376; EC 2.7.7.19]
pabpn1 (102691580): polyadenylate-binding protein 2 [K14396]
pabpn1l (102693258): polyadenylate-binding protein 2 [K14396]
nudt21 (102692517): cleavage and polyadenylation specificity factor subunit 5 [K14397]
cpsf6 (102692413): cleavage and polyadenylation specificity factor subunit 6/7 [K14398]
clp1 (102689404): polyribonucleotide 5'-hydroxyl-kinase Clp1 [K14399; EC 2.7.1.78]
pcf11 (102696106): pre-mRNA cleavage complex 2 protein Pcf11 [K14400]
cpsf1 (102692494): cleavage and polyadenylation specificity factor subunit 1 [K14401]
cpsf2 (102688043): cleavage and polyadenylation specificity factor subunit 2 [K14402]
cpsf3 (102688287): cleavage and polyadenylation specificity factor subunit 3 [K14403; EC 3.1.27.-]
cpsf4 (102696785): cleavage and polyadenylation specificity factor subunit 4 [K14404]
102684266: pre-mRNA 3'-end-processing factor FIP1 [K14405]
fip1l1a (102699138): pre-mRNA 3'-end-processing factor FIP1 [K14405]
cstf1 (102697767): cleavage stimulation factor subunit 1 [K14406]
cstf2 (102698216): cleavage stimulation factor subunit 2 [K14407]
cstf3 (102695823): cleavage stimulation factor subunit 3 [K14408]
smg7 (102687700): protein SMG7 [K14409]
msi2b (102685567): RNA-binding protein Musashi [K14411]
dazap1 (102690637): RNA-binding protein Musashi [K14411]
hbs1l (102690722): elongation factor 1 alpha-like protein [K14416]
wdr82 (102686948): uncharacterized protein LOC102686948 [K14962]
wdr33 (102692842): polyadenylation factor subunit 2 [K15542]
ssu72 (102692723): RNA polymerase II subunit A C-terminal domain phosphatase SSU72 [K15544; EC 3.1.3.16]
ddx19a (102689230): ATP-dependent RNA helicase DDX19B [K18655; EC 5.6.2.7]
gle1 (102698579): nucleoporin GLE1 [K18723]
tardbpa (102690303): TAR DNA-binding protein 43 [K23600]
